Organism: Nakamurella alba. Proteins placed by automatic annotation (unreviewed entries).

Member: beta-ketoacyl-[acyl-carrier-protein] synthase III (EC 2.3.1.180). Genes: fabH (GIS00_06510, A0A7K1FHJ6)
  malonyl-[ACP] + acetyl-CoA + H(+) = 3-oxobutanoyl-[ACP] + CO2 + CoA [RHEA:12080]
Other members. Genes: acpP (GIS00_06505, A0A7K1FL38)

Pathway: fatty acid biosynthesis (lipid metabolism) in Nakamurella alba.
